EMBL GEMs Arsenicicoccus bolidensis DSM 15745: genome-scale metabolic model of Arsenicicoccus bolidensis DSM 15745
Built automatically with CarveMe from the RefSeq genome (Machado et al. 2018, PMID 30192979).

The model has 1635 reactions, 1168 metabolites and 815 genes. Metabolites by compartment: cytosol 787, periplasm 197, extracellular space 184.
The model file names no subsystems; reactions are grouped by the subsystem or pathway that their identifiers have in BiGG, VMH, KEGG or MetaCyc, so a group may be only a fragment of its pathway.

Subsystems (reactions, genes):
- Exchange and demand reactions: 184, 0
- Transport, Inner Membrane: 125, 61
- Nucleotide Salvage Pathway: 103, 54
- Glycerophospholipid metabolism: 101, 14
- Cell Envelope Biosynthesis: 101, 45
- Cofactor and Prosthetic Group Biosynthesis: 99, 88
- Alternate Carbon Metabolism: 89, 92
- Transport: 88, 63
- Transport, Outer Membrane Porin: 61, 1
- Membrane Lipid Metabolism: 50, 25
- Transport, extracellular: 41, 25
- Inorganic Ion Transport and Metabolism: 37, 16
- Arginine and proline metabolism: 24, 23
- Glycolysis / Gluconeogenesis: 24, 32
- Purine and Pyrimidine Biosynthesis: 21, 22
- Tyrosine, Tryptophan, and Phenylalanine Metabolism: 21, 23
- Valine, leucine, and isoleucine metabolism: 20, 14
- Murein Recycling: 19, 11
- Transport, Outer Membrane: 18, 1
- Reactions with no subsystem: 18, 10
- Histidine metabolism: 16, 17
- Folate Metabolism: 16, 12
- Methionine Metabolism: 15, 14
- Oxidative Phosphorylation: 15, 30
- Threonine and Lysine Metabolism: 13, 18
- Murein Biosynthesis: 11, 8
- PHAs Metabolism: 10, 1
- Aromatic Compounds Degradation, B Ketoadipate pathway: 10, 14
- Cysteine Metabolism: 10, 18
- Carbohydrates and related molecules: 10, 5
- Glycine and Serine Metabolism: 10, 10
- Pentose phosphate pathway: 10, 10
- Aromatic Compound degradation: 9, 5
- Pyruvate metabolism: 9, 12
- Citric Acid Cycle: 9, 18
- Membrane Metabolism: 9, 0
- Tyrosine metabolism: 7, 5
- Alanine and Aspartate Metabolism: 7, 11
- 4 hydroxyphenylacetate catabolism: 6, 4
- Central Metabolism: 6, 12
- Glutamate metabolism: 6, 6
- Nucleotides and nucleic acids: 5, 1
- Lipids: 5, 4
- Lysine metabolism: 5, 3
- Nitrogen metabolism: 5, 5
- Polyprenyl Metabolism: 5, 2
- Anaplerotic Reactions: 5, 5
- Nucleotide Metabolism: 4, 4
- TCA cycle: 4, 6
- Amino Acid Metabolism: 4, 6
- Redox Metabolism: 4, 8
- Sulfur metabolism: 4, 2
- Methylglyoxal Metabolism: 4, 7
- Starch and sucrose metabolism: 4, 6
- Pyrimidine metabolism: 4, 3
- Valine, leucine and isoleucine degradation: 4, 2
- Amino acids and related molecules: 4, 3
- Glycine, serine, alanine, and threonine metabolism: 4, 4
- Aromatic Acid Breakdown: 3, 5
- Fatty Acid Degradation: 3, 6
- Vitamins and Cofactor Biosynthesis: 3, 3
- Propanoate metabolism: 3, 5
- Butanoate metabolism: 3, 3
- Glycerolipid metabolism: 3, 4
- Fatty Acid Metabolism: 3, 2
- Fatty acid activation: 3, 6
- Galactose metabolism: 3, 1
- Mannan Metabolism: 3, 1
- Nucleotides: 2, 3
- Purine synthesis: 2, 1
- Coenzymes and prosthetic groups: 2, 1
- cyanophycin metabolism: 2, 2
- Folate biosynthesis: 2, 2
- Riboflavin metabolism: 2, 2
- Glucan Metabolism: 2, 2
- Glyoxylate and dicarboxylate metabolism: 2, 3
- Glyoxylate Metabolism: 2, 3
- Channel-type facilitator: 2, 4
- Sugar Metabolism: 2, 2
- Membrane bioenergetics: 2, 3
- NAD Metabolism: 2, 1
- Biomass and maintenance functions: 2, 3
- Gluconeogenesis: 2, 3
- Respiration: 2, 2
- Cofactor Metabolism: 2, 2
- Xylan Metabolism: 2, 2
- Benzoate degradation: 1, 1
- Urea cycle and metabolism of amino groups: 1, 1
- Aminosugars metabolism: 1, 1
- IMP Biosynthesis: 1, 0
- Ubiquinone Biosynthesis: 1, 1
- Starch metabolism: 1, 1
- UTP/CTP de novo Synthesis: 1, 1
- Phenylacetyl-CoA pathway: 1, 3
- Fatty acid synthesis: 1, 0
- Respiratory chain: 1, 2
- Glycine, serine and threonine metabolism: 1, 1
- One carbon pool by folate: 1, 1
- Glycogen Metabolism: 1, 1
- Glutathione metabolism: 1, 1
- Terpenoid backbone biosynthesis: 1, 1
- Laminarine Metabolism: 1, 2
- Fructose and mannose metabolism: 1, 1
- Inositol phosphate metabolism: 1, 1
- 1 2 Propanediol Catabolism: 1, 1
- Inositol Metabolism: 1, 1
- Nicotinate and nicotinamide metabolism: 1, 1
- Purine metabolism: 1, 1
- Other: 1, 0
- Nitrite metabolism: 1, 1
- Energy Metabolism: 1, 0
- Photorespiration/Glyoxylate Degredation: 1, 0
- Phenylalanine metabolism: 1, 5
- CoA Biosynthesis: 1, 1
- Vitamin B6 metabolism: 1, 1
- Pyridoxine Metabolism: 1, 1
- Raffinose Metabolism: 1, 1
- Glycogen and sucrose metabolism: 1, 0
- Oxidoreduction of electron transfer metabolites: 1, 1
- Cofactor and Prosthetic Group Metabolism: 1, 3
- Thiamine metabolism: 1, 1
- Tryptophan metabolism: 1, 3
- Aminosugar metabolism: 1, 1

Biomass reaction Biomass reaction: 0.000215957 10-Formyltetrahydrofolate + 0.497466 L-Alanine + 0.000215957 S-Adenosyl-L-methionine + 0.286451 L-Arginine + 0.233442 L-Asparagine + 0.233442 L-Aspartate + 52.4155 ATP + 0.00504062 Calcium + 0.00504062 Chloride + 0.000557809 Coenzyme A + 9.68419e-05 Co2+ + 0.129292 CTP + 0.000686609 Cu2+ + 0.0886878 L-Cysteine + 0.0253397 DATP + 0.0261638 DCTP + 0.0261638 DGTP + 0.0253397 DTTP + 0.000215957 Flavin adenine dinucleotide oxidized + 0.00650293 Fe2+ + 0.00756142 Fe3+ + 0.254849 L-Glutamine + 0.254849 L-Glutamate + 0.59329 Glycine + 0.208303 GTP + 47.0666 H2O + 0.0917461 L-Histidine + 0.281354 L-Isoleucine + 0.189029 Potassium + 0.436303 L-Leucine + 0.332324 L-Lysine + 0.148832 L-Methionine + 0.00840103 Magnesium + 0.000215957 5,10-Methylenetetrahydrofolate + 0.000669178 Mn2+ + 9.68419e-05 Menaquinol 8 + 0.00177318 Nicotinamide adenine dinucleotide + 0.000432883 Nicotinamide adenine dinucleotide phosphate + 0.179414 L-Phenylalanine + 0.214074 L-Proline + 0.000215957 Pyridoxal 5'-phosphate + 0.000215957 Riboflavin + 0.208977 L-Serine + 0.004201 Sulfate + 0.000215957 5,6,7,8-Tetrahydrofolate + 0.000215957 Thiamine diphosphate + 0.245675 L-Threonine + 0.0550478 L-Tryptophan + 0.133541 L-Tyrosine + 0.0968419 Undecaprenyl-diphospho-N-acetylmuramoyl-(N-acetylglucosamine)-L-ala-D-glu-meso-2,6-diaminopimeloyl-D-ala-D-ala + 0.139553 UTP + 0.409798 L-Valine + 0.000330231 Zinc => 52.2462 ADP + 52.2462 H+ + 52.242 Phosphate + 0.749462 Diphosphate